A6JI98
Organism: Rattus norvegicus (translated from human by orthology)
Evidence: text mining, prediction, high-throughput screens or automatic expansion of pathway diagrams; not curated as such by hand
Identifier: A6JI98

Text-mined or predicted regulation:
1. Transcription factors without a cited paper, each regulates transcription of A6JI98: A0A8I5ZMQ8, Egr1, Ets1, Fos, Foxa1, Gata2, Gata3, Prdm14 [PAZAR, DoRothEA confidence D]; Nfkb2 [ReMap, DoRothEA confidence D]